One subsystem of Gut microbiome atlas model msp_1818, a genome-scale metabolic model of unclassified Saccharopolyspora (metagenomic species pangenome msp_1818): 16 reactions.
The model file names no subsystems; reactions are grouped by the subsystem or pathway that their identifiers have in BiGG, VMH, KEGG or MetaCyc, so a group may be only a fragment of its pathway.

1. L-Tyrosine:tRNA(Tyr) ligase (AMP-forming), EC 6.1.1.1
   ATP + H+ + L-Tyrosine + tRNA(Tyr) => PPi + AMP + L-Tyrosyl-tRNA(Tyr)  (cytosol)

2. L-Alanine:tRNA(Ala) ligase (AMP-forming), EC 6.1.1.7
   ATP + L-Alanine + H+ + tRNA(Ala) => PPi + AMP + L-Alanyl-tRNA  (cytosol)

3. L-Arginine:tRNA(Arg) ligase (AMP-forming), EC 6.1.1.19
   ATP + L-Arginine + H+ + tRNA(Arg) => PPi + AMP + L-Arginyl-tRNA  (cytosol)

4. L-Cysteine:tRNA(Cys) ligase (AMP-forming), EC 6.1.1.16
   ATP + H+ + L-Cysteine + tRNA(Cys) => PPi + AMP + L-Cysteinyl-tRNA(Cys)  (cytosol)

5. L-Glutamine:tRNA(Gln) ligase (AMP-forming), EC 6.1.1.18
   ATP + L-Glutamine + H+ + tRNA(Gln) => PPi + AMP + Gln-tRNA(Gln)  (cytosol)

6. Glycine:tRNA(Gly) ligase (AMP-forming), EC 6.1.1.14
   ATP + Glycine + H+ + tRNA(Gly) => PPi + AMP + Glycyl-tRNA(Gly)  (cytosol)

7. L-Isoleucine:tRNA(Ile) ligase (AMP-forming), EC 6.1.1.5
   ATP + H+ + L-Isoleucine + tRNA(Ile) => PPi + AMP + L-Isoleucyl-tRNA(Ile)  (cytosol)

8. L-Leucine:tRNA(Leu) ligase (AMP-forming), EC 6.1.1.4
   ATP + H+ + L-Leucine + tRNA(Leu) => PPi + AMP + L-Leucyl-tRNA  (cytosol)

9. L-Methionine:tRNAMet ligase (AMP-forming), EC 6.1.1.10
   ATP + L-Methionine + H+ + tRNA(Met) => PPi + AMP + L-Methionyl-tRNA  (cytosol)

10. L-Phenylalanine:tRNA(Ala) ligase (AMP-forming), EC 6.1.1.20
   ATP + L-Phenylalanine + H+ + tRNA(Phe) => PPi + AMP + L-Phenylalanyl-tRNA(Phe)  (cytosol)

11. L-Proline:tRNA(Pro) ligase (AMP-forming), EC 6.1.1.15
   ATP + H+ + L-Proline + tRNA(Pro) => PPi + AMP + L-Prolyl-tRNA(Pro)  (cytosol)

12. L-Serine:tRNA(Ser) ligase (AMP-forming), EC 6.1.1.11
   ATP + L-Serine + tRNA(Ser) => PPi + AMP + L-Seryl-tRNA(Ser)  (cytosol)

13. L-Threonine:tRNA(Thr) ligase (AMP-forming), EC 6.1.1.3
   ATP + L-Threonine + tRNA(Thr) => PPi + AMP + L-Threonyl-tRNA(Thr)  (cytosol)

14. L-Tryptophan -tRNA(Trp) ligase (AMP-forming), EC 6.1.1.2
   ATP + L-Tryptophan + H+ + tRNA(Trp) => PPi + AMP + L-Tryptophanyl-tRNA(Trp)  (cytosol)

15. L-Valine:tRNAVal ligase (AMP-forming), EC 6.1.1.9
   ATP + H+ + L-Valine + tRNA(Val) => PPi + AMP + L-Valyl-tRNA(Val)  (cytosol)

16. L-Aspartate:tRNA(Asp) ligase (AMP-forming), EC 6.1.1.12, 6.1.1.23
   ATP + L-Aspartate + H+ + tRNA(Asp) => PPi + AMP + L-Aspartyl-tRNA(Asp)  (cytosol)

Subsystem: Aminoacyl-tRNA biosynthesis